Phosphotransferase system (PTS) - Cupriavidus pinatubonensis JMP134
KEGG pathway reu02060
Organism: Cupriavidus pinatubonensis JMP134 (Prokaryotes > Bacteria > Betaproteobacteria > Cupriavidus)
Derived from the reference map by orthology, which does not show that the pathway is active here.
Class: Environmental Information Processing > Membrane transport

Interactions and regulation (reference wiring, genes placed by orthology):
Reut_A0297 [ptsI] activates Reut_A0296 [ptsH]/Reut_B5700 [ptsH] by phosphorylation.
Reut_A0296 [ptsH]/Reut_B5700 [ptsH] activates Reut_A0295 [manXa] by phosphorylation.
Reut_A0295 [manXa] is linked to D-Mannose 6-phosphate (relation type not given).
D-Mannose is linked to Reut_A0295 [manXa] (relation type not given).
Nitrogen is linked to Reut_A0353 [ptsN] (relation type not given).

Genes:
Reut_A0297: phosphoenolpyruvate--protein phosphotransferase [K08483; EC 2.7.3.9]
Reut_A0296: Phosphoryl transfer system, HPr [K02784]
Reut_B5700: Phosphoryl transfer system, HPr [K02784]
Reut_A0295: PTS system fructose subfamily IIA component [K02793; EC 2.7.1.191]
Reut_A0353: PTS IIA-like nitrogen-regulatory protein PtsN [K02806; EC 2.7.1.-]
